A KEGG organism pathway
Organism: Roseinatronobacter sp. S2 (Prokaryotes > Bacteria > Alphaproteobacteria > Roseinatronobacter)
The steps and any description are KEGG's general ones. This genome's genes are matched to them by orthology.

## Genes
* P8S53_14680: NADH-quinone oxidoreductase subunit
* P8S53_14675: NADH-quinone oxidoreductase subunit
* P8S53_14670: NADH-quinone oxidoreductase subunit

The pathway described above: Oxidative phosphorylation - Roseinatronobacter sp. S2
KEGG pathway pbae00190
Class: Metabolism > Energy metabolism

## Modules complete in this genome
* Cytochrome c oxidase, cbb3-type (M00156)
* NADH:quinone oxidoreductase, prokaryotes (M00144)
* Succinate dehydrogenase, prokaryotes (M00149)
* Cytochrome bc1 complex respiratory unit (M00151)
* Cytochrome c oxidase, prokaryotes (M00155)
* F-type ATPase, prokaryotes and chloroplasts (M00157)
